NADH dehydrogenase in Caldalkalibacillus thermarum TA2.A1

Genome GCF_019856495.1 (Bacilli); 10 of 15 orthologous groups present.

- NuoB, NADH:ubiquinone oxidoreductase 20 kD subunit (chain B) or related Fe-S oxidoreductase (COG0377; EC 7.1.1.2): HUR95_RS01700 (WP_007506137.1, 173 aa)
  a ubiquinone + NADH + 5 H(+)(in) = a ubiquinol + NAD(+) + 4 H(+)(out)
- NuoD, NADH:ubiquinone oxidoreductase 49 kD subunit (chain D) (COG0649; EC 7.1.1.2): HUR95_RS01690 (WP_007506135.1, 366 aa)
  a ubiquinone + NADH + 5 H(+)(in) = a ubiquinol + NAD(+) + 4 H(+)(out)
- NuoK, NADH:ubiquinone oxidoreductase subunit 11 or 4L (chain K) (COG0713; EC 7.1.1.2): HUR95_RS01670 (WP_007506131.1, 104 aa)
  a ubiquinone + NADH + 5 H(+)(in) = a ubiquinol + NAD(+) + 4 H(+)(out)
- NuoA, NADH:ubiquinone oxidoreductase subunit 3 (chain A) (COG0838; EC 7.1.1.2): HUR95_RS01705 (WP_007506138.1, 124 aa)
  a ubiquinone + NADH + 5 H(+)(in) = a ubiquinol + NAD(+) + 4 H(+)(out)
- NuoJ, NADH:ubiquinone oxidoreductase subunit 6 (chain J) (COG0839; EC 7.1.1.2): HUR95_RS01675 (WP_007506132.1, 174 aa)
  a ubiquinone + NADH + 5 H(+)(in) = a ubiquinol + NAD(+) + 4 H(+)(out)
- NuoH, NADH:ubiquinone oxidoreductase subunit 1 (chain H) (COG1005; EC 7.1.1.2): HUR95_RS01685 (WP_007506134.1, 341 aa)
  a ubiquinone + NADH + 5 H(+)(in) = a ubiquinol + NAD(+) + 4 H(+)(out)
- NuoN, NADH:ubiquinone oxidoreductase subunit 2 (chain N) (COG1007; EC 7.1.1.2): HUR95_RS01655 (WP_007506126.1, 517 aa)
  a ubiquinone + NADH + 5 H(+)(in) = a ubiquinol + NAD(+) + 4 H(+)(out)
- NuoM, NADH:ubiquinone oxidoreductase subunit 4 (chain M) (COG1008; EC 7.1.1.2): HUR95_RS01660 (WP_007506128.1, 501 aa)
  a ubiquinone + NADH + 5 H(+)(in) = a ubiquinol + NAD(+) + 4 H(+)(out)
- NuoL, Membrane H+-translocase/NADH:ubiquinone oxidoreductase subunit 5 (chain L)/Multisubunit Na+/H+ antiporter, MnhA subunit (COG1009; EC 7.1.1.2): HUR95_RS01665 (WP_222822872.1, 624 aa), HUR95_RS14385 (WP_007505506.1, 806 aa)
  a ubiquinone + NADH + 5 H(+)(in) = a ubiquinol + NAD(+) + 4 H(+)(out)
- NuoI, Formate hydrogenlyase subunit 6/NADH:ubiquinone oxidoreductase 23 kD subunit (chain I) (COG1143; EC 7.1.1.2): HUR95_RS01680 (WP_007506133.1, 139 aa)
  a ubiquinone + NADH + 5 H(+)(in) = a ubiquinol + NAD(+) + 4 H(+)(out)
Not found in this genome: NuoC (COG0852), NuoG (COG1034), NuoF (COG1894), NuoE (COG1905), NDUFA12 (COG3761)
